Pathway: Retinol metabolism - Ornithorhynchus anatinus (platypus)
KEGG pathway oaa00830
Organism: Ornithorhynchus anatinus (platypus) (Eukaryotes > Animals > Mammals > Monotremata)
Projected from a reference pathway through KEGG orthologs, so not all of it need apply to this organism.
Class: Metabolism > Metabolism of cofactors and vitamins

Reactions
  Retinoate => all-trans-Retinoyl-beta-glucuronide. Retinoate + UDP-glucuronate <=> all-trans-Retinoyl-beta-glucuronide + UDP (R02902, EC 2.4.1.17). Catalysed by glucuronosyltransferase: 100079726, 100081856.
  Retinoate => all-trans-18-Hydroxyretinoic acid. Retinoate + [Reduced NADPH---hemoprotein reductase] + Oxygen <=> all-trans-18-Hydroxyretinoic acid + [Oxidized NADPH---hemoprotein reductase] + H2O (R08390, EC 1.14.14.1, 1.14.14.-). Catalysed by cytochrome P450 family 1 subfamily A1: CYP1A1 (100080942); cytochrome P450 family 2 subfamily C: 100074279; cytochrome P450 family 3 subfamily A: 100082218, 100082250, 100091970; long-chain fatty acid omega-monooxygenase: 100092213; cytochrome P450 family 26 subfamily B: 100075935; cytochrome P450 family 26 subfamily C: 100074724.
  Retinoate => all-trans-5,6-Epoxyretinoic acid. Retinoate + NADPH + H+ + Oxygen <=> all-trans-5,6-Epoxyretinoic acid + NADP+ + H2O (R08391, EC 1.14.14.1). Catalysed by cytochrome P450 family 3 subfamily A: 100082218, 100082250, 100091970.
  Retinoate => all-trans-4-Hydroxyretinoic acid. Retinoate + [Reduced NADPH---hemoprotein reductase] + Oxygen <=> all-trans-4-Hydroxyretinoic acid + [Oxidized NADPH---hemoprotein reductase] + H2O (R08392, EC 1.14.14.1, 1.14.14.-). Catalysed by cytochrome P450 family 1 subfamily A1: CYP1A1; cytochrome P450 family 2 subfamily C: 100074279; cytochrome P450 family 3 subfamily A: 100082218, 100082250, 100091970; cytochrome P450 family 26 subfamily B: 100075935; cytochrome P450 family 26 subfamily C: 100074724.
  11-cis-Retinal <=> 11-cis-Retinol. 11-cis-Retinol + NAD+ <=> 11-cis-Retinal + NADH + H+ (R03048, EC 1.1.1.315, 1.1.1.-). Catalysed by 11-cis-retinol dehydrogenase / 3alpha-hydroxysteroid dehydrogenase: RDH5 (100077776).
  11-cis-Retinol => 11-cis-Retinyl palmitate. Palmitoylphosphatidylcholine + 11-cis-Retinol <=> 11-cis-Retinyl palmitate + 2-Acyl-sn-glycero-3-phosphocholine (R08389, EC 2.3.1.135). Catalysed by phosphatidylcholine-retinol O-acyltransferase: LRAT (100080154).
  9-cis-Retinol <=> 9-cis-Retinal. 9-cis-Retinol + NAD+ <=> 9-cis-Retinal + NADH + H+ (R08382, EC 1.1.1.315). Catalysed by 11-cis-retinol dehydrogenase / 3alpha-hydroxysteroid dehydrogenase: RDH5.
  9-cis-Retinol <=> 9-cis-Retinal. 9-cis-Retinol + NADP+ <=> 9-cis-Retinal + NADPH + H+ (R08383, EC 1.1.1.-). Catalysed by dehydrogenase/reductase SDR family member 4: 100092951; retinol dehydrogenase 12: 100092853, 100092857.
  Retinol <=> Retinal. Retinol + NAD+ <=> Retinal + NADH + H+ (R02124, EC 1.1.1.1, 1.1.1.105). Catalysed by retinol dehydrogenase / 3alpha-hydroxysteroid dehydrogenase: DHRS9 (100083338); alcohol dehydrogenase 1/7: 100088518; all-trans-retinol dehydrogenase (NAD+): SDR16C5 (100083362).
  Retinol => all-trans-13,14-Dihydroretinol. all-trans-13,14-Dihydroretinol + Acceptor <=> Retinol + Reduced acceptor (R07163, EC 1.3.99.23). Catalysed by all-trans-retinol 13,14-reductase: 100088936.
  Retinol <=> Retinal. Retinol + NADP+ <=> Retinal + NADPH + H+ (R08379, EC 1.1.1.300, 1.1.1.-). Catalysed by short-chain dehydrogenase/reductase 3: DHRS3 (100090663); dehydrogenase/reductase SDR family member 4: 100092951; retinol dehydrogenase 8: 100074431; retinol dehydrogenase 12: 100092853, 100092857.
  Retinol => Retinyl ester. Phosphatidylcholine + Retinol <=> 2-Acyl-sn-glycero-3-phosphocholine + Retinyl ester (R08387, EC 2.3.1.135). Catalysed by phosphatidylcholine-retinol O-acyltransferase: LRAT.
  Retinyl ester => 11-cis-Retinol. Retinyl ester + H2O <=> 11-cis-Retinol + Fatty acid (R08388, EC 3.1.1.64). Catalysed by retinoid isomerohydrolase / lutein isomerase: RPE65 (100081441).
